Cell cycle organisation > mitosis and meiosis > chromatin condensation > condensin I complex > component CAP-D2A
Physcomitrium patens, MapMan bin assignment (PLAZA 5.0)

Identifier: 13.3.1.2.1
Parent bin: Cell cycle organisation > mitosis and meiosis > chromatin condensation > condensin I complex

Genes assigned to this bin (2):
- LOC112280437 (condensin-1 complex subunit CAP-D2)
- LOC112289580 (condensin-1 complex subunit CAP-D2)
